One subsystem of Paraburkholderia_fungorum_MAG_03__testmultiplegenomes_RAST_fbamodel_SEED_model (TheMEMOLab/SalmonMicrobialGenomeAtlas_SMGA), a genome-scale metabolic model of Paraburkholderia fungorum: 6 reactions and 12 genes.
The model file names no subsystems; reactions are grouped by the subsystem or pathway that their identifiers have in BiGG, VMH, KEGG or MetaCyc, so a group may be only a fragment of its pathway.

reaction | equation | compartment | EC | gene rule | PMID
Phosphonoacetate phosphonohydrolase | H2O + Fosfonet => Phosphate + Acetate | cytosol_0 | 3.11.1.2 | Paraburkholderia_fungorum_MAG_03__testmultiplegenomes.RAST.CDS.649 or Paraburkholderia_fungorum_MAG_03__testmultiplegenomes.RAST.CDS.4519 | -
(2-Aminoethyl)phosphonate:pyruvate aminotransferase | Pyruvate + Ciliatine <=> L-Alanine + Phosphonoacetaldehyde | cytosol_0 | 2.6.1.37 | Paraburkholderia_fungorum_MAG_03__testmultiplegenomes.RAST.CDS.647 or Paraburkholderia_fungorum_MAG_03__testmultiplegenomes.RAST.CDS.4513 or Paraburkholderia_fungorum_MAG_03__testmultiplegenomes.RAST.CDS.653 | -
Phosphoenolpyruvate 2,3-phosphonomutase | Phosphoenolpyruvate <=> 3-Phosphonopyruvate | cytosol_0 | 5.4.2.9 | Paraburkholderia_fungorum_MAG_03__testmultiplegenomes.RAST.CDS.1089 | -
3-phosphonopyruvate carboxy-lyase | 2 H+ + 3-Phosphonopyruvate => CO2 + Phosphonoacetaldehyde | cytosol_0 | 4.1.1.82 | Paraburkholderia_fungorum_MAG_03__testmultiplegenomes.RAST.CDS.1088 | -
ATP:methylphosphonate 5-triphosphoribosyltransferase | ATP + (methyl)phosphonate => Adenine + RPnTP | cytosol_0 | 2.7.8.37 | Paraburkholderia_fungorum_MAG_03__testmultiplegenomes.RAST.CDS.2372 or Paraburkholderia_fungorum_MAG_03__testmultiplegenomes.RAST.CDS.2371 or Paraburkholderia_fungorum_MAG_03__testmultiplegenomes.RAST.CDS.2368 or Paraburkholderia_fungorum_MAG_03__testmultiplegenomes.RAST.CDS.2373 | -
RXN0-6733 | H2O + RPnTP => PPi + 2 H+ + 1-O-(methylphosphinato)-5-O-phosphonato-alpha-D-ribofuranose | cytosol_0 | 3.6.1.63 | Paraburkholderia_fungorum_MAG_03__testmultiplegenomes.RAST.CDS.2367 | -

Genes: Paraburkholderia_fungorum_MAG_03__testmultiplegenomes.RAST.CDS.1088, Paraburkholderia_fungorum_MAG_03__testmultiplegenomes.RAST.CDS.649, Paraburkholderia_fungorum_MAG_03__testmultiplegenomes.RAST.CDS.4519, Paraburkholderia_fungorum_MAG_03__testmultiplegenomes.RAST.CDS.647, Paraburkholderia_fungorum_MAG_03__testmultiplegenomes.RAST.CDS.4513, Paraburkholderia_fungorum_MAG_03__testmultiplegenomes.RAST.CDS.653, Paraburkholderia_fungorum_MAG_03__testmultiplegenomes.RAST.CDS.1089, Paraburkholderia_fungorum_MAG_03__testmultiplegenomes.RAST.CDS.2372, Paraburkholderia_fungorum_MAG_03__testmultiplegenomes.RAST.CDS.2371, Paraburkholderia_fungorum_MAG_03__testmultiplegenomes.RAST.CDS.2368, Paraburkholderia_fungorum_MAG_03__testmultiplegenomes.RAST.CDS.2373, Paraburkholderia_fungorum_MAG_03__testmultiplegenomes.RAST.CDS.2367

Subsystem: Phosphonate and phosphinate metabolism